A KEGG organism pathway
Organism: Veillonella nakazawae (Prokaryotes > Bacteria > other Bacillota > Veillonella)
The steps and any description are KEGG's general ones. This genome's genes are matched to them by orthology.
Only part of this genome's gene assignments is listed here.

Reactions
- Chloroacetaldehyde => Chloroacetic acid. Chloroacetaldehyde + NAD+ + H2O <=> Chloroacetic acid + NADH + H+ (R05286, EC 1.2.1.3). Catalysed by aldehyde dehydrogenase (NAD+): VEIT17_13600.
- trans-3-Chloroallyl aldehyde => trans-3-Chloroacrylic acid. trans-3-Chloroallyl aldehyde + H2O <=> trans-3-Chloroacrylic acid + 2 H+ (R05237, EC 1.2.1.3). Catalysed by aldehyde dehydrogenase (NAD+): VEIT17_13600.
- cis-3-Chloroallyl aldehyde => cis-3-Chloroacrylic acid. cis-3-Chloroallyl aldehyde + H2O <=> cis-3-Chloroacrylic acid + 2 H+ (R05238, EC 1.2.1.3). Catalysed by aldehyde dehydrogenase (NAD+): VEIT17_13600.

The pathway described above: Chloroalkane and chloroalkene degradation - Veillonella nakazawae
KEGG pathway vnk00625
Class: Metabolism > Xenobiotics biodegradation and metabolism
